# Corynebacterium zhongnanshanii zg-320

Carbohydrate-active enzymes of this genome, by CAZy family (locus or protein name [GenBank protein]).
Taxonomy ID: 2768834
Lineage: cellular organisms; Bacteria; Bacillati; Actinomycetota; Actinomycetes; Mycobacteriales; Corynebacteriaceae; Corynebacterium
Glycoside Hydrolases (GH) in 6 proteins; GlycosylTransferases (GT) in 23 proteins; Carbohydrate Esterases (CE) in 4 proteins

GH3
  IAU67_00865 [QNP92419.1]
GH25
  IAU67_00595 [QNP92374.1]
GH65
  IAU67_09085 [QNP92141.1]
GH76
  IAU67_01165 [QNP93122.1]
GHnc
  IAU67_02020 [QNP92612.1]
  IAU67_06690 [QNP91722.1]
GT2
  IAU67_04190 [QNP92975.1]
  IAU67_00915 [QNP92428.1]
  IAU67_00345 [QNP92332.1]
  IAU67_08350 [QNP92018.1]
  IAU67_07445 [QNP91853.1]
  IAU67_09200 [QNP92161.1]
  IAU67_09205 [QNP92162.1]
GT4
  IAU67_00825 [QNP92411.1]
  IAU67_03280 [QNP92822.1]
  IAU67_00900 [QNP92425.1]
  IAU67_08930 (MshA) [QNP92116.1]
  IAU67_04835 [QNP93085.1]
  IAU67_00905 [QNP92426.1]
  IAU67_00895 [QNP93119.1]
GT20
  IAU67_01695 [QNP92566.1]
GT28
  IAU67_03395 (MurG) [QNP92844.1]
GT39
  IAU67_06965 (fragment) [QNP93259.1]
GT51
  IAU67_09460 [QNP92203.1]
  IAU67_00185 [QNP93108.1]
GT53
  IAU67_00600 [QNP92375.1]
GT85
  IAU67_00605 [QNP92376.1]
GT119
  IAU67_03390 (FtsW) [QNP92843.1]
  IAU67_09715 [QNP92245.1]
CE1
  IAU67_08330 [QNP92014.1]
  IAU67_08335 [QNP92015.1]
CE14
  IAU67_06610 (McA) [QNP91710.1]
  IAU67_06320 (MshB) [QNP91661.1]